One subsystem of KBase model GCF_000222305.1, a genome-scale metabolic model of Borreliella bissettiae DN127: 3 reactions and 3 genes.
The model file names no subsystems; reactions are grouped by the subsystem or pathway that their identifiers have in BiGG, VMH, KEGG or MetaCyc, so a group may be only a fragment of its pathway.

reaction | equation | compartment | EC | gene rule | PMID
UDP-N-acetylmuramate:L-alanine ligase (ADP-forming) | ATP + L-Alanine + UDP-MurNAc => ADP + Phosphate + H+ + UDP-N-acetylmuramoyl-L-alanine | cytosol | 6.3.2.8 | BBIDN127_RS04090 | -
UDP-N-acetylmuramoyl-L-alanine:D-glutamate ligase(ADP-forming) | ATP + D-Glutamate + UDP-N-acetylmuramoyl-L-alanine => ADP + Phosphate + H+ + UDP-N-acetylmuramoyl-L-alanyl-D-glutamate | cytosol | 6.3.2.9 | BBIDN127_RS02895 | -
glutamate racemase | L-Glutamate <=> D-Glutamate | cytosol | 5.1.1.3 | BBIDN127_RS00485 | -

Subsystem: D-Glutamine and D-glutamate metabolism